MapMan bin: Amino acid metabolism > degradation > aromatic amino acid > tyrosine > tyrosine aminotransferase (TAT)
Species: Tripterygium wilfordii
Database: MapMan bin assignment (PLAZA 5.0)
Identifier: 4.2.8.4.1
Parent bin: Amino acid metabolism > degradation > aromatic amino acid > tyrosine

Genes assigned to this bin (4):
- TWI23G0520
- TWI38G1345
- TWI59G0739
- TWI59G0836
